Carbon fixation pathways in prokaryotes - Aciduricibacillus chroicocephali
KEGG pathway achp00720
Organism: Aciduricibacillus chroicocephali (Prokaryotes > Bacteria > Bacilli > Aciduricibacillus)
Genes are placed on KEGG's reference pathway by orthology. The organism may not use every step.
Only part of this genome's gene assignments is listed here.
Class: Metabolism > Energy metabolism

## Reductive citrate cycle (Arnon-Buchanan cycle) (module M00173, partly present)
Step 1: Acetyl-CoA => Pyruvate. Reaction R01196 or R10866.
Step 2: Pyruvate => Phosphoenolpyruvate. Reaction R00199 or R00206.
Step 3: Phosphoenolpyruvate => Oxaloacetate. Reaction R00345.
  Alternative to steps 2-3: Pyruvate => Oxaloacetate. ATP + Pyruvate + HCO3- <=> ADP + Orthophosphate + Oxaloacetate (R00344, EC 6.4.1.1). Catalysed by pyruvate carboxylase: pyc (QR721_05440).
Step 4: Oxaloacetate => (S)-Malate. (S)-Malate + NAD+ <=> Oxaloacetate + NADH + H+ (R00342, EC 1.1.1.37). Catalysed by malate dehydrogenase: mdh (QR721_08950).
Step 5: (S)-Malate <=> Fumarate. (S)-Malate <=> Fumarate + H2O (R01082, EC 4.2.1.2). Catalysed by fumarate hydratase, class II: fumC (QR721_04610).
Step 6: Fumarate <=> Succinate. Quinone + Succinate <=> Hydroquinone + Fumarate (R02164, EC 1.3.5.1). Catalysed by succinate dehydrogenase flavoprotein subunit: sdhA (QR721_08740); succinate dehydrogenase iron-sulfur subunit: sdhB (QR721_08735).
Step 7: Succinate => Succinyl-CoA. ATP + Succinate + CoA <=> ADP + Orthophosphate + Succinyl-CoA (R00405, EC 6.2.1.5). Catalysed by succinyl-CoA synthetase alpha subunit: sucD (QR721_05960); succinyl-CoA synthetase beta subunit: sucC (QR721_05955).
Step 8: Succinyl-CoA => 2-Oxoglutarate. Reaction R01197.
Step 9: 2-Oxoglutarate => Isocitrate. Isocitrate + NADP+ <=> 2-Oxoglutarate + CO2 + NADPH + H+ (R00267, EC 1.1.1.42). Catalysed by isocitrate dehydrogenase: icd (QR721_08955).
Step 10: Isocitrate => cis-Aconitate. Isocitrate <=> cis-Aconitate + H2O (R01900, EC 4.2.1.3). Catalysed by aconitate hydratase A / 2-methylisocitrate dehydratase: acnA (QR721_06700).
Step 11: cis-Aconitate => Citrate. Citrate <=> cis-Aconitate + H2O (R01325, EC 4.2.1.3). Catalysed by aconitate hydratase A / 2-methylisocitrate dehydratase: acnA.
Step 12: Citrate => (3S)-Citryl-CoA. Reaction R01322.
Step 13: (3S)-Citryl-CoA => Oxaloacetate + Acetyl-CoA. Reaction R00354.

## Further reactions
  Acetyl-CoA => Malonyl-CoA. ATP + Acetyl-CoA + HCO3- <=> ADP + Orthophosphate + Malonyl-CoA (R00742, EC 6.4.1.2). Catalysed by acetyl-CoA carboxylase, biotin carboxylase subunit: QR721_06760, accC (QR721_07630); acetyl-CoA carboxylase carboxyl transferase subunit alpha: accA (QR721_08985); acetyl-CoA carboxylase carboxyl transferase subunit beta: accD (QR721_08990).
  Acetoacetyl-CoA => Acetyl-CoA. 2 Acetyl-CoA <=> CoA + Acetoacetyl-CoA (R00238, EC 2.3.1.9). Catalysed by acetyl-CoA C-acetyltransferase: QR721_12480.
  Formate + Tetrahydrofolate => 10-Formyltetrahydrofolate. Tetrahydrofolate + Formate + ATP <=> ADP + Orthophosphate + 10-Formyltetrahydrofolate (R00943, EC 6.3.4.3). Catalysed by formate--tetrahydrofolate ligase: QR721_06975.
  10-Formyltetrahydrofolate => 5,10-Methenyltetrahydrofolate. 5,10-Methenyltetrahydrofolate + H2O <=> 10-Formyltetrahydrofolate + H+ (R01655, EC 3.5.4.9). Catalysed by methylenetetrahydrofolate dehydrogenase (NADP+) / methenyltetrahydrofolate cyclohydrolase: folD (QR721_07615).
  5,10-Methenyltetrahydrofolate => 5,10-Methylenetetrahydrofolate. 5,10-Methylenetetrahydrofolate + NADP+ <=> 5,10-Methenyltetrahydrofolate + NADPH (R01220, EC 1.5.1.5). Catalysed by methylenetetrahydrofolate dehydrogenase (NADP+) / methenyltetrahydrofolate cyclohydrolase: folD.
  Acetate => Acetyl-CoA. ATP + Acetate + CoA <=> AMP + Diphosphate + Acetyl-CoA (R00235, EC 6.2.1.1). Catalysed by acetyl-CoA synthetase: acsA (QR721_00090).
